A KEGG organism pathway
Organism: Mycobacterium novum (Prokaryotes > Bacteria > Actinomycetota > Mycobacterium)
The steps and any description are KEGG's general ones. This genome's genes are matched to them by orthology.
Only part of this genome's gene assignments is listed here.

## Reactions
* sn-Glycerol 3-phosphate => 1-Acyl-sn-glycerol 3-phosphate. sn-Glycerol 3-phosphate + Acyl-CoA <=> 1-Acyl-sn-glycerol 3-phosphate + CoA (R00851, EC 2.3.1.15). Catalysed by glycerol-3-phosphate O-acyltransferase: plsB (MNVM_04640).
* 1-Acyl-sn-glycerol 3-phosphate => Phosphatidate. Phosphatidate + CoA <=> 1-Acyl-sn-glycerol 3-phosphate + Acyl-CoA (R02241, EC 2.3.1.51). Catalysed by 1-acyl-sn-glycerol-3-phosphate acyltransferase: MNVM_01500.
* 1,2-Diacyl-sn-glycerol => Triacylglycerol. Triacylglycerol + CoA <=> 1,2-Diacyl-sn-glycerol + Acyl-CoA (R02251, EC 2.3.1.20). Catalysed by wax synthase / diacylglycerol O-acyltransferase: MNVM_04660, MNVM_12790, MNVM_16350, MNVM_21710, MNVM_24330, MNVM_30860, MNVM_30980, MNVM_35490; diacylglycerol O-acyltransferase / trehalose O-mycolyltransferase / mycolyltransferase Ag85: fbpC (MNVM_20020), fbpA (MNVM_20620), fbpB_1 (MNVM_29820), fbpB_2 (MNVM_40800).
* 1-Acylglycerol => Glycerol. 1-Acylglycerol + H2O <=> Glycerol + Fatty acid (R01351, EC 3.1.1.23). Catalysed by acylglycerol lipase: MNVM_16710.
* sn-Glycerol 3-phosphate => Glycerol. sn-Glycerol 3-phosphate + H2O <=> Glycerol + Orthophosphate (R00841, EC 3.1.3.21). Catalysed by glycerol-1-phosphatase: MNVM_00190, MNVM_42050.
* Glycerol => sn-Glycerol 3-phosphate. ATP + Glycerol <=> ADP + sn-Glycerol 3-phosphate (R00847, EC 2.7.1.30). Catalysed by glycerol kinase: glpK (MNVM_22220).
* 1,2-Diacyl-sn-glycerol => Phosphatidate. ATP + 1,2-Diacyl-sn-glycerol <=> ADP + Phosphatidate (R02240, EC 2.7.1.107). Catalysed by diacylglycerol kinase (ATP): MNVM_02470.
* D-Glyceraldehyde <=> D-Glycerate. D-Glyceraldehyde + NAD+ + H2O <=> D-Glycerate + NADH + H+ (R01752, EC 1.2.1.3). Catalysed by aldehyde dehydrogenase (NAD+): MNVM_07210, MNVM_16280, MNVM_17300, MNVM_19240, aldA (MNVM_24800), MNVM_25610, MNVM_26010, MNVM_26290, MNVM_27090.
* D-Glycerate => 2-Phospho-D-glycerate. D-Glycerate + ATP <=> 2-Phospho-D-glycerate + ADP (R08572, EC 2.7.1.165). Catalysed by glycerate 2-kinase: MNVM_01740.
* Glycerol <=> D-Glyceraldehyde. Glycerol + NADP+ <=> D-Glyceraldehyde + NADPH + H+ (R01041, EC 1.1.1.2). Catalysed by alcohol dehydrogenase (NADP+): adhC2 (MNVM_32720).

This pathway is Glycerolipid metabolism - Mycobacterium novum.
KEGG pathway mnm00561
Class: Metabolism > Lipid metabolism
